Adenosylcobalamin biosynthesis in Bacillus velezensis FZB42

Class: Cofactor biosynthesis. Proteins placed by automatic annotation (unreviewed entries).

Sub-pathway: adenosylcobalamin from cob(II)yrinate a,c-diamide
Step 2 of 7: corrinoid adenosyltransferase (EC 2.5.1.17). Genes: RBAM_030280 (A7Z8N3)
  2 cob(II)yrinate a,c diamide + reduced [electron-transfer flavoprotein] + 2 ATP = 2 adenosylcob(III)yrinate a,c-diamide + 2 triphosphate + oxidized [electron-transfer flavoprotein] + 3 H(+) [RHEA:11528]
  2 cob(II)alamin + reduced [electron-transfer flavoprotein] + 2 ATP = 2 adenosylcob(III)alamin + 2 triphosphate + oxidized [electron-transfer flavoprotein] + 3 H(+) [RHEA:28671]
